Organism: Micropruina glycogenica. Proteins placed by automatic annotation (unreviewed entries).

Member: 3-hydroxyacyl-CoA dehydrogenase (EC 1.1.1.35). Genes: phbB (MPLG2_3009, A0A2N9JKU9)
  a (3S)-3-hydroxyacyl-CoA + NAD(+) = a 3-oxoacyl-CoA + NADH + H(+) [RHEA:22432]

Pathway: fatty acid beta-oxidation (lipid metabolism) in Micropruina glycogenica.
